# Solute transport > carrier-mediated transport > CDF superfamily > CaCA family > cation antiporter (CAX)

Organism: Zea mays
Source: MapMan bin assignment (MapMan store resource 537)

Genes assigned to this bin (7):
LOC100384161 LOC100285751 LOC541851 LOC103636002 LOC100192109 LOC100286108 LOC541635

Identifier: 24.2.9.1.1
Parent bin: Solute transport > carrier-mediated transport > CDF superfamily > CaCA family
